A KEGG organism pathway
Organism: Arachis hypogaea (peanut) (Eukaryotes > Plants > Eudicots > Pea family)
Genes are placed on KEGG's reference pathway by orthology. The organism may not use every step.

[Genes]
- 112752023: chlorophyll a-b binding protein 6A, chloroplastic [K08907]
- 112803074: chlorophyll a-b binding protein 6A, chloroplastic [K08907]
- 112695246: chlorophyll a-b binding protein 7, chloroplastic [K08908]
- 112726629: chlorophyll a-b binding protein 7, chloroplastic [K08908]
- 112734748: chlorophyll a-b binding protein 7, chloroplastic [K08908]
- 112738360: photosystem I chlorophyll a/b-binding protein 6, chloroplastic [K08908]
- 112758592: chlorophyll a-b binding protein, chloroplastic [K08908]
- 112790538: photosystem I chlorophyll a/b-binding protein 6, chloroplastic [K08908]
- 112765233: chlorophyll a-b binding protein 8, chloroplastic [K08909]
- 112765959: chlorophyll a-b binding protein 8, chloroplastic [K08909]
- 112708247: chlorophyll a-b binding protein P4, chloroplastic [K08910]
- 112736176: chlorophyll a-b binding protein P4, chloroplastic [K08910]
- 112705843: photosystem I chlorophyll a/b-binding protein 5, chloroplastic [K08911]
- 112766755: photosystem I chlorophyll a/b-binding protein 5, chloroplastic [K08911]
- 112734545: chlorophyll a-b binding protein 3, chloroplastic [K08912]
- 112751942: chlorophyll a-b binding protein, chloroplastic [K08912]
- 112792338: chlorophyll a-b binding protein, chloroplastic [K08912]
- 112803007: chlorophyll a-b binding protein, chloroplastic [K08912]
- 112701750: chlorophyll a-b binding protein 215, chloroplastic [K08913]
- 112767125: chlorophyll a-b binding protein 215, chloroplastic [K08913]
- 112707348: chlorophyll a-b binding protein 13, chloroplastic [K08914]
- 112737880: chlorophyll a-b binding protein 13, chloroplastic [K08914]
- 112771718: chlorophyll a-b binding protein 13, chloroplastic [K08914]
- 112790006: chlorophyll a-b binding protein 13, chloroplastic [K08914]
- 112715409: chlorophyll a-b binding protein CP29.3, chloroplastic [K08915]
- 112727978: chlorophyll a-b binding protein CP29.2, chloroplastic [K08915]
- 112750192: chlorophyll a-b binding protein CP29.2, chloroplastic [K08915]
- 112783659: chlorophyll a-b binding protein CP29.3, chloroplastic [K08915]
- 112751653: chlorophyll a-b binding protein CP26, chloroplastic [K08916]
- 112778329: chlorophyll a-b binding protein CP26, chloroplastic-like [K08916]
- 112790835: chlorophyll a-b binding protein CP26, chloroplastic-like [K08916]
- 112801730: chlorophyll a-b binding protein CP26, chloroplastic [K08916]
- 112714873: chlorophyll a-b binding protein CP24 10A, chloroplastic [K08917]
- 112782355: chlorophyll a-b binding protein CP24 10A, chloroplastic [K08917]
- 112696431: chlorophyll a-b binding protein 7, chloroplastic isoform X1 [K14172]
- 112758150: chlorophyll a-b binding protein 7, chloroplastic [K14172]

The pathway described above: Photosynthesis - antenna proteins - Arachis hypogaea (peanut)
KEGG pathway ahf00196
Class: Metabolism > Energy metabolism
